# Limonene and pinene degradation - Azospirillum argentinense
KEGG pathway aare00903
Organism: Azospirillum argentinense (Prokaryotes > Bacteria > Alphaproteobacteria > Azospirillum)
Derived from the reference map by orthology, which does not show that the pathway is active here.
Class: Metabolism > Metabolism of terpenoids and polyketides

## Reactions
  (3S,6R)-6-Isopropenyl-3-methyl-2-oxo-oxepanone => (5R)-6-Hydroxy-5-isopropenyl-2-methylhexanoate. (3S,6R)-6-Isopropenyl-3-methyl-2-oxo-oxepanone + H2O <=> (5R)-6-Hydroxy-5-isopropenyl-2-methylhexanoate (R06391, EC 3.1.1.83). Catalysed by epsilon-lactone hydrolase: D3093_25890.
  (4R,7R)-4-Isopropenyl-7-methyl-2-oxo-oxepanone => (3R)-6-Hydroxy-3-isopropenyl-heptanoate. (4R,7R)-4-Isopropenyl-7-methyl-2-oxo-oxepanone + H2O <=> (3R)-6-Hydroxy-3-isopropenyl-heptanoate (R06390, EC 3.1.1.83). Catalysed by epsilon-lactone hydrolase: D3093_25890.
  Perillyl aldehyde => Perillic acid. Perillyl aldehyde + H2O + NAD+ <=> Perillic acid + NADH + H+ (R06366, EC 1.2.1.3). Catalysed by aldehyde dehydrogenase (NAD+): D3093_24255, D3093_24640, D3093_25815, D3093_27530.
  (3S,6S)-6-Isopropenyl-3-methyl-2-oxo-oxepanone => (5S)-6-Hydroxy-5-isopropenyl-2-methylhexanoate. (3S,6S)-6-Isopropenyl-3-methyl-2-oxo-oxepanone + H2O <=> (5S)-6-Hydroxy-5-isopropenyl-2-methylhexanoate (R06393, EC 3.1.1.83). Catalysed by epsilon-lactone hydrolase: D3093_25890.
  (4S,7R)-4-Isopropenyl-7-methyl-2-oxo-oxepanone => (3S)-6-Hydroxy-3-isopropenyl-heptanoate. (4S,7R)-4-Isopropenyl-7-methyl-2-oxo-oxepanone + H2O <=> (3S)-6-Hydroxy-3-isopropenyl-heptanoate (R06392, EC 3.1.1.83). Catalysed by epsilon-lactone hydrolase: D3093_25890.
